# Vesicle trafficking > post-Golgi trafficking > vesicle tethering > RAB-GTPase membrane association > RAB-GTPase geranylgeranyltransferase (RGT) complex

Organism: Cucumis sativus L.
Source: MapMan bin assignment (PLAZA 5.0)

Vesicle trafficking > post-Golgi trafficking > vesicle tethering > RAB-GTPase membrane association > RAB-GTPase geranylgeranyltransferase (RGT) complex > subunit alpha (1):
CsaV3_6G052200

Vesicle trafficking > post-Golgi trafficking > vesicle tethering > RAB-GTPase membrane association > RAB-GTPase geranylgeranyltransferase (RGT) complex > subunit beta (1):
- CsaV3_7G032670

Vesicle trafficking > post-Golgi trafficking > vesicle tethering > RAB-GTPase membrane association > RAB-GTPase geranylgeranyltransferase (RGT) complex > accessory subunit (1):
- CsaV3_3G000260

Identifier: 22.3.4.4.1
Parent bin: Vesicle trafficking > post-Golgi trafficking > vesicle tethering > RAB-GTPase membrane association
Child terms with annotated genes: Vesicle trafficking > post-Golgi trafficking > vesicle tethering > RAB-GTPase membrane association > RAB-GTPase geranylgeranyltransferase (RGT) complex > subunit alpha (1); Vesicle trafficking > post-Golgi trafficking > vesicle tethering > RAB-GTPase membrane association > RAB-GTPase geranylgeranyltransferase (RGT) complex > subunit beta (1); Vesicle trafficking > post-Golgi trafficking > vesicle tethering > RAB-GTPase membrane association > RAB-GTPase geranylgeranyltransferase (RGT) complex > accessory subunit (1)
